Organism: Cesiribacter andamanensis AMV16. Proteins placed by automatic annotation (unreviewed entries).

Member: apolipoprotein N-acyltransferase (EC 2.3.1.269). Genes: lnt (ADICEAN_01111, M7N590)
  N-terminal S-1,2-diacyl-sn-glyceryl-L-cysteinyl-[lipoprotein] + a glycerophospholipid = N-acyl-S-1,2-diacyl-sn-glyceryl-L-cysteinyl-[lipoprotein] + a 2-acyl-sn-glycero-3-phospholipid + H(+) [RHEA:48228]

Pathway: lipoprotein biosynthesis (N-acyl transfer) (protein modification) in Cesiribacter andamanensis AMV16.
